L-cysteine biosynthesis in Gottschalkia purinilytica

Class: Amino-acid biosynthesis. Proteins placed by automatic annotation (unreviewed entries).

Sub-pathway: L-cysteine from L-serine
Step 1 of 2: serine O-acetyltransferase (EC 2.3.1.30). Genes: cysE (CLPU_10c00500, A0A0L0W987)
  L-serine + acetyl-CoA = O-acetyl-L-serine + CoA [RHEA:24560]
Step 2 of 2: cysteine synthase (EC 2.5.1.47). Genes: cysK (CLPU_6c01230, A0A0L0WB04), cysK (CLPU_3c00240, A0A0L0WCR1)
  O-acetyl-L-serine + hydrogen sulfide = L-cysteine + acetate [RHEA:14829]
